RNA processing > RNA 3'-end processing > mRNA polyadenylation
Sequoiadendron giganteum, MapMan bin assignment (PLAZA 5.0)

Identifier: 16.3.1
Parent bin: RNA processing > RNA 3'-end processing
Child terms with annotated genes: RNA processing > RNA 3'-end processing > mRNA polyadenylation > poly(A) RNA polymerase activity (11); RNA processing > RNA 3'-end processing > mRNA polyadenylation > Cleavage and Polyadenylation Specificity Factor (CPSF) complex (14); RNA processing > RNA 3'-end processing > mRNA polyadenylation > Cleavage Stimulatory Factor (CstF) complex (1); RNA processing > RNA 3'-end processing > mRNA polyadenylation > Cleavage Factor I (CF-Im) complex (5); RNA processing > RNA 3'-end processing > mRNA polyadenylation > Cleavage Factor II (CF-IIm) complex (4)

RNA processing > RNA 3'-end processing > mRNA polyadenylation > poly(A) RNA polymerase activity (11):
SEGI_11415, SEGI_13186, SEGI_13614, SEGI_18716, SEGI_18855, SEGI_19640, SEGI_24846, SEGI_36137, SEGI_39115, SEGI_39470, SEGI_41440

RNA processing > RNA 3'-end processing > mRNA polyadenylation > Cleavage and Polyadenylation Specificity Factor (CPSF) complex (14):
SEGI_00225, SEGI_01195, SEGI_02970, SEGI_12165, SEGI_13497, SEGI_13935, SEGI_19065, SEGI_22079, SEGI_24581, SEGI_26848, SEGI_29268, SEGI_30282, SEGI_33251, SEGI_40984

RNA processing > RNA 3'-end processing > mRNA polyadenylation > Cleavage Stimulatory Factor (CstF) complex (1):
SEGI_25586

RNA processing > RNA 3'-end processing > mRNA polyadenylation > Cleavage Factor I (CF-Im) complex (5):
SEGI_18229, SEGI_16991, SEGI_33105, SEGI_32071, SEGI_40052

RNA processing > RNA 3'-end processing > mRNA polyadenylation > Cleavage Factor II (CF-IIm) complex (4):
SEGI_05452, SEGI_10762, SEGI_20968, SEGI_37894
